One subsystem of Path2Models BMID000000142164, a genome-scale metabolic model of Sphingomonas sp. MM-1: 4 reactions and 7 genes.
The model assigns no subsystems; reactions are grouped by the KEGG pathway of their KEGG reaction, so a group may be only a fragment of its pathway. Arrows are two-way because the pipeline did not curate directions.

- H2O + 2,3-didehydroadipoyl-CoA <-> 3-hydroxyadipyl-CoA in the intracellular. (3S)-3-hydroxyacyl-CoA hydro-lyase (EC 4.2.1.17), encoded by G432_04805 or G432_09925 or G432_12775 or G432_12780.
- H(+) + NADH(2-) + 3-oxoadipyl-CoA(5-) <-> 3-hydroxyadipyl-CoA + NAD(+) in the intracellular. (S)-3-hydroxyacyl-CoA:NAD+ oxidoreductase (EC 1.1.1.157, 1.1.1.35), encoded by G432_08900.
- H(+) + NADH(2-) + cyclohexanone <-> cyclohexanol + NAD(+) in the intracellular. cyclohexanol:NAD+ oxidoreductase (EC 1.1.1.1, 1.1.1.163, 1.1.1.243, 1.1.1.245, 1.1.1.90), encoded by G432_19815.
- H2O + NADP(+) + 6-oxohexanoate <-> 2 H(+) + adipate(2-) + NADPH in the intracellular. 6-oxohexanoate:NADP oxidoreductase (EC 1.2.1.4, 1.2.1.63), encoded by G432_06470.

Genes: G432_04805, G432_09925, G432_12775, G432_12780, G432_08900, G432_06470, G432_19815

Subsystem: Caprolactam degradation